Siroheme biosynthesis in Erythrobacter insulae

Class: Porphyrin-containing compound metabolism. Proteins placed by automatic annotation (unreviewed entries).

Sub-pathway: sirohydrochlorin from precorrin-2
Step 1 of 1: precorrin-2 dehydrogenase (EC 1.3.1.76). Genes: FGU71_01485 (A0A547P9A1)
  precorrin-2 + NAD(+) = sirohydrochlorin + NADH + 2 H(+) [RHEA:15613]

Not placed at a step:
Other members. Genes: cobA (FGU71_01610, A0A547P963), cobA (FGU71_03660, A0A547PA75)
